293424.6 (emmamglass/bacterialvaginosis_interactions): Citrate cycle (TCA cycle)
Organism: uncultured Gardnerella sp.
3 reactions and 4 genes.
The model file names no subsystems; reactions are grouped by the subsystem or pathway that their identifiers have in BiGG, VMH, KEGG or MetaCyc, so a group may be only a fragment of its pathway.
Identifiers like gvg:HMPREF0421_20564 are KEGG genes, often of other species, which seem to stand in for this genome's matching genes.

1. Complex_II, EC 1.3.5.1
   Q + Succinate <-> QH2 + Fumarate  (cytosol)
   Genes: gvg:HMPREF0421_20564 or gva:HMPREF0424_0867

2. Fumarate Hydratase, EC 4.2.1.2
   L-Malate <-> H2O + Fumarate  (cytosol)
   Genes: ccv:CCV52592_0433

3. Malate Dehydrogenase (Nad), EC 1.1.1.299, 1.1.1.37
   L-Malate + NAD <-> NADH + Oxaloacetate + H+  (cytosol)
   Genes: gva:HMPREF0424_0584

Genes: gvg:HMPREF0421_20564, gva:HMPREF0424_0867, gva:HMPREF0424_0584, ccv:CCV52592_0433